Styrene degradation - Microbacterium paraoxydans
KEGG pathway mpao00643
Organism: Microbacterium paraoxydans (Prokaryotes > Bacteria > Actinomycetota > Microbacterium)
The steps and any description are KEGG's general ones. This genome's genes are matched to them by orthology.
Class: Metabolism > Xenobiotics biodegradation and metabolism

[Reactions]
* Acrylamide => Acrylic acid. Acrylic acid + Ammonia <=> Acrylamide + H2O (R05551, EC 3.5.1.4). Catalysed by amidase: IZR02_10530.
* 2-Phenylacetamide => Phenylacetic acid. 2-Phenylacetamide + H2O <=> Phenylacetic acid + Ammonia (R02540, EC 3.5.1.4). Catalysed by amidase: IZR02_10530.

[Compounds on the reference map, across all species]
Fumarate; Acetoacetate; (S)-Lactate; Acrylic acid; Homogentisate; 2-Hydroxy-2,4-pentadienoate; Phenylacetaldehyde; Lactoyl-CoA; Propenoyl-CoA; 4-Maleylacetoacetate; 4-Fumarylacetoacetate; Acrylamide; Acrylonitrile; 2-Phenylacetamide; 3-Hydroxyphenylacetate; 2-Hydroxyphenylacetate; Styrene; Styrene-cis-2,3-dihydrodiol; 3-Vinylcatechol; Phenylacetic acid; 2-Hydroxy-6-oxoocta-2,4,7-trienoate; Phenylacetonitrile; (Z)-Phenylacetaldehyde oxime; (S)-2-Phenyloxirane

[Related pathways]
* Citrate cycle (TCA cycle); Phenylalanine metabolism; Benzoate degradation; Pyruvate metabolism; Propanoate metabolism
